Organism: Carica papaya
Source: MapMan bin assignment (PLAZA 5.0)

Genes assigned to this bin (2):
- Cpa.g.sc48.168
- Cpa.g.sc5.254

MapMan bin: Solute transport > carrier-mediated transport > MFS superfamily > iron-regulated metal cation transporter (FPN)
Identifier: 24.2.2.13
Parent bin: Solute transport > carrier-mediated transport > MFS superfamily
